Ubiquinone biosynthesis in Lacimicrobium alkaliphilum

Class: Cofactor biosynthesis. Proteins placed by automatic annotation (unreviewed entries).

Member: chorismate lyase (EC 4.1.3.40). Genes: ubiC (AT746_18685, A0A0U2PKH3)
  chorismate = 4-hydroxybenzoate + pyruvate [RHEA:16505]
Member: 4-hydroxybenzoate polyprenyltransferase (EC 2.5.1.39). Genes: ubiA (AT746_18680, A0A0U2ZP71)
  all-trans-octaprenyl diphosphate + 4-hydroxybenzoate = 4-hydroxy-3-(all-trans-octaprenyl)benzoate + diphosphate [RHEA:27782]
Member: 2-methoxy-6-polyprenyl-1,4-benzoquinol methylase (EC 2.1.1.201); demethylmenaquinone methyltransferase (EC 2.1.1.163). Genes: ubiE (AT746_18200, A0A0U2JJS1)
  a 2-methoxy-6-(all-trans-polyprenyl)benzene-1,4-diol + S-adenosyl-L-methionine = a 5-methoxy-2-methyl-3-(all-trans-polyprenyl)benzene-1,4-diol + S-adenosyl-L-homocysteine + H(+) [RHEA:28286]
  a 2-demethylmenaquinol + S-adenosyl-L-methionine = a menaquinol + S-adenosyl-L-homocysteine + H(+) [RHEA:42640]
Member: 4-hydroxy-3-polyprenylbenzoate decarboxylase (EC 4.1.1.98). Genes: ubiD (AT746_00780, A0A0U2QJ01)
  a 4-hydroxy-3-(all-trans-polyprenyl)benzoate + H(+) = a 2-(all-trans-polyprenyl)phenol + CO2 [RHEA:41680]
Member: 3-demethylubiquinol 3-O-methyltransferase (EC 2.1.1.64); 2-polyprenyl-6-hydroxyphenol methylase (EC 2.1.1.222). Genes: ubiG (AT746_09945, A0A0U3BA15)
  a 3-demethylubiquinol + S-adenosyl-L-methionine = a ubiquinol + S-adenosyl-L-homocysteine + H(+) [RHEA:44380]
  a 3-(all-trans-polyprenyl)benzene-1,2-diol + S-adenosyl-L-methionine = a 2-methoxy-6-(all-trans-polyprenyl)phenol + S-adenosyl-L-homocysteine + H(+) [RHEA:31411]
Other members. Genes: AT746_15415 (A0A0U2JJG1), ubiU (AT746_06955, A0A0U2QL44), ubiT (AT746_06950, A0A0U2RL63), ubiF (AT746_07435, A0A0U2RSJ4), ubiV (AT746_06960, A0A0U2ZI54), AT746_15420 (A0A0U2ZKH9), ubiJ (AT746_18205, A0A0U2ZLZ0), ubiK (AT746_00760, A0A0U3AVI5), ubiB (AT746_18210, A0A0U3B460)
